One subsystem of Gut microbiome atlas model msp_0199, a genome-scale metabolic model of Muribaculaceae bacterium sp6 (metagenomic species pangenome msp_0199): 11 reactions.
The model file names no subsystems; reactions are grouped by the subsystem or pathway that their identifiers have in BiGG, VMH, KEGG or MetaCyc, so a group may be only a fragment of its pathway.

1. (S)-Malate:NADP+ oxidoreductase(oxaloacetate-decarboxylating), EC 1.1.1.38, 1.1.1.39, 1.1.1.40, 4.1.1.3
   NAD + L-Malate ⇌ NADH + CO2 + Pyruvate  (cytosol)

2. ATP:pyruvate,water phosphotransferase, EC 2.7.9.2
   H2O + ATP + Pyruvate → Phosphate + AMP + Phosphoenolpyruvate + H+  (cytosol)

3. ATP:pyruvate,orthophosphate phosphotransferase, EC 2.7.9.1
   PPi + AMP + Phosphoenolpyruvate → ATP + Phosphate + Pyruvate + H+  (cytosol)

4. (S)-Malate:NADP+ oxidoreductase(oxaloacetate-decarboxylating), EC 1.1.1.38, 1.1.1.39, 1.1.1.40, 4.1.1.3
   NADP + L-Malate ⇌ NADPH + CO2 + Pyruvate  (cytosol)

5. NTP:pyruvate O2-phosphotransferase, EC 2.7.1.40
   Phosphoenolpyruvate + NDP → Pyruvate + NTP  (cytosol)

6. Oxaloacetate carboxy-lyase, EC 4.1.1.3
   Oxaloacetate + H+ → CO2 + Pyruvate  (cytosol)

7. Acetyl adenylate:CoA ligase (AMP-forming), EC 6.2.1.1
   CoA + Acetyl adenylate → AMP + Acetyl-CoA  (cytosol)

8. Acetyl-CoA hydrolase, EC 3.1.2.1
   H2O + Acetyl-CoA → CoA + Acetate + H+  (cytosol)

9. Acetate:CoA ligase (AMP-forming), EC 6.2.1.1
   PPi + Acetyl adenylate → ATP + Acetate + H+  (cytosol)

10. S-(2-Hydroxyacyl)glutathione hydrolase, EC 3.1.2.6
   H2O + (R)-S-Lactoylglutathione → GSH + H+ + D-Lactate  (cytosol)

11. (R)-Lactaldehyde:NAD+ oxidoreductase, EC 1.1.1.78, 1.1.1.79, 1.1.1.21
   NADH + H+ + 2-Oxopropanal → NAD + D-Lactaldehyde  (cytosol)

Subsystem: Pyruvate metabolism